Organism: Paenibacillus crassostreae. Proteins placed by automatic annotation (unreviewed entries).

Sub-pathway: lipid IV(A) from (3R)-3-hydroxytetradecanoyl-[acyl-carrier-protein] and UDP-N-acetyl-alpha-D-glucosamine
Step 2 of 6: UDP-3-O-acyl-N-acetylglucosamine deacetylase (EC 3.5.1.108). Genes: PNBC_03065 (A0A167FCG3)
  a UDP-3-O-[(3R)-3-hydroxyacyl]-N-acetyl-alpha-D-glucosamine + H2O = a UDP-3-O-[(3R)-3-hydroxyacyl]-alpha-D-glucosamine + acetate [RHEA:67816]

Pathway: lipid IV(A) biosynthesis (glycolipid biosynthesis) in Paenibacillus crassostreae.
